# Protein translocation > chloroplast > outer envelope TOC translocation system > regulatory factor (Toc12)

Organism: Quercus lobata
Source: MapMan bin assignment (PLAZA 5.0)

Genes assigned to this bin (1):
- J8 (Chaperone DnaJ-domain superfamily protein)

Identifier: 23.1.2.5
Parent bin: Protein translocation > chloroplast > outer envelope TOC translocation system
